Sealing of the nuclear envelope (NE) by ESCRT-III

Organism: Canis familiaris
Source: Reactome R-CFA-9668328

Inferred computationally, by protein orthology, from the curated human pathway; names of forms and residue numbers follow that pathway's proteins.

References, PMID: 27703243, 29119545

Part of: Nuclear Envelope (NE) Reassembly

Steps in order:

Step 1. SPAST (spastin) binds the IST1 subunit of ESCRT-III at the sites of microtubule attachment to chromatin
Reaction: LEM2D:ESCRT-III:IST1:CC2D1B [nuclear envelope] + SPAST [cytosol] → LEM2D:ESCRT-III:IST1:CC2D1B:SPAST [nuclear envelope]
Where:
  LEM2D:ESCRT-III:IST1:CC2D1B = complex of CC2D1B, LEMD2:ESCRT-III:IST1
  LEMD2:ESCRT-III:IST1 = complex of Ghost homologue of LEMD2, IST1, ESCRT-III
  ESCRT-III = complex of CHMP3, Ghost homologue of CHMP6, CHMP7, CHMP2, CHMP4
  CHMP2 = any of CHMP2A, CHMP2B
  CHMP4 = any of CHMP4A, CHMP4B, CHMP4C
  LEM2D:ESCRT-III:IST1:CC2D1B:SPAST = complex of LEM2D:ESCRT-III:IST1:CC2D1B, SPAST
References, PMID: 26040712
Leads to: step 2, step 3

Step 2. SPAST (spastin) mediates the severing of microtubules at chromosome attachment sites
Reaction: Microtubule + H2O + ATP → 13 alpha-beta tubulin dimer + Pi + ADP
Location: cytosol
Catalyst: LEM2D:ESCRT-III:IST1:CC2D1B:SPAST [nuclear envelope], microtubule severing ATPase activity (active unit: SPAST) (EC 5.6.1.1)
Where:
  Microtubule = complex of 13 Microtubule protofilament
  alpha-beta tubulin dimer = complex of beta-tubulin:GDP, alpha-tubulin:GTP
  beta-tubulin:GDP = complex of beta-tubulin, GDP
  beta-tubulin = any of TUBB3, TUBB4A, A0A8I3RQM8, TUBB1, TUBB6
  alpha-tubulin:GTP = complex of alpha-tubulin, GTP
  alpha-tubulin = any of TUBA1B (LOC119866377), TUBA1C, LOC608051, TUBA4A, TUBA8 (PEX26), TUBAL3
References, PMID: 26040712, 30513301
Leads to: step 3

Step 3. VPS4 binds ESCRT-III assemblies at nuclear envelope (NE) fenestrations
Reaction: VPS4A [cytosol] + LEM2D:ESCRT-III:IST1:CC2D1B:SPAST [nuclear envelope] → LEM2D:ESCRT-III:IST1:CC2D1B:SPAST:VPS4A [nuclear envelope]
Where:
  LEM2D:ESCRT-III:IST1:CC2D1B:SPAST:VPS4A = complex of VPS4A, LEM2D:ESCRT-III:IST1:CC2D1B:SPAST
References, PMID: 26040712

Participating genes (22): A0A8I3RQM8, CC2D1B, CHMP2A, CHMP2B, CHMP3, CHMP4A, CHMP4B, CHMP4C, CHMP7, IST1, LOC119866377, LOC608051, PEX26, SPAST, TUBA1C, TUBA4A, TUBAL3, TUBB1, TUBB3, TUBB4A, TUBB6, VPS4A